IMP biosynthesis via de novo pathway in Corynebacterium stationis

Class: Purine metabolism. Proteins placed by automatic annotation (unreviewed entries).

Sub-pathway: IMP from 5-formamido-1-(5-phospho-D-ribosyl)imidazole-4-carboxamide
Step 1 of 1: IMP cyclohydrolase (EC 3.5.4.10); phosphoribosylaminoimidazolecarboxamide formyltransferase (EC 2.1.2.3). Genes: purH (AYJ05_08175, A0A177ISK7)
  IMP + H2O = 5-formamido-1-(5-phospho-D-ribosyl)imidazole-4-carboxamide [RHEA:18445]
  (6R)-10-formyltetrahydrofolate + 5-amino-1-(5-phospho-beta-D-ribosyl)imidazole-4-carboxamide = 5-formamido-1-(5-phospho-D-ribosyl)imidazole-4-carboxamide + (6S)-5,6,7,8-tetrahydrofolate [RHEA:22192]

Sub-pathway: N(1)-(5-phospho-D-ribosyl)glycinamide from 5-phospho-alpha-D-ribose 1-diphosphate
Step 1 of 2: amidophosphoribosyltransferase (EC 2.4.2.14). Genes: purF (AYJ05_11875, A0A177IGN5)
  5-phospho-beta-D-ribosylamine + L-glutamate + diphosphate = 5-phospho-alpha-D-ribose 1-diphosphate + L-glutamine + H2O [RHEA:14905]
Step 2 of 2: phosphoribosylamine--glycine ligase (EC 6.3.4.13). Genes: purD (AYJ05_12155, A0A177I7D0)
  5-phospho-beta-D-ribosylamine + glycine + ATP = N(1)-(5-phospho-beta-D-ribosyl)glycinamide + ADP + phosphate + H(+) [RHEA:17453]

Sub-pathway: N(2)-formyl-N(1)-(5-phospho-D-ribosyl)glycinamide from N(1)-(5-phospho-D-ribosyl)glycinamide (10-formyl THF route)
Step 1 of 1: phosphoribosylglycinamide formyltransferase 1 (EC 2.1.2.2). Genes: AYJ05_08170 (A0A177IS47)
  N(1)-(5-phospho-beta-D-ribosyl)glycinamide + (6R)-10-formyltetrahydrofolate = N(2)-formyl-N(1)-(5-phospho-beta-D-ribosyl)glycinamide + (6S)-5,6,7,8-tetrahydrofolate + H(+) [RHEA:15053]

Sub-pathway: 5-amino-1-(5-phospho-D-ribosyl)imidazole from N(2)-formyl-N(1)-(5-phospho-D-ribosyl)glycinamide
Step 1 of 2: phosphoribosylformylglycinamidine synthase (EC 6.3.5.3). Genes: purS (AYJ05_11925, A0A110A932), purL (AYJ05_11915, A0A177IH93)
  N(2)-formyl-N(1)-(5-phospho-beta-D-ribosyl)glycinamide + L-glutamine + ATP + H2O = 2-formamido-N(1)-(5-O-phospho-beta-D-ribosyl)acetamidine + L-glutamate + ADP + phosphate + H(+) [RHEA:17129]
Step 1 of 2: phosphoribosylformylglycinamidine synthase (EC 6.3.5.3); glutaminase (EC 3.5.1.2). Genes: purQ (AYJ05_11920, A0A177IGM8)
  N(2)-formyl-N(1)-(5-phospho-beta-D-ribosyl)glycinamide + L-glutamine + ATP + H2O = 2-formamido-N(1)-(5-O-phospho-beta-D-ribosyl)acetamidine + L-glutamate + ADP + phosphate + H(+) [RHEA:17129]
  L-glutamine + H2O = L-glutamate + NH4(+) [RHEA:15889]
Step 2 of 2: phosphoribosylformylglycinamidine cyclo-ligase (EC 6.3.3.1). Genes: purM (AYJ05_11870, A0A177IGN2)
  2-formamido-N(1)-(5-O-phospho-beta-D-ribosyl)acetamidine + ATP = 5-amino-1-(5-phospho-beta-D-ribosyl)imidazole + ADP + phosphate + H(+) [RHEA:23032]

Sub-pathway: 5-amino-1-(5-phospho-D-ribosyl)imidazole-4-carboxylate from 5-amino-1-(5-phospho-D-ribosyl)imidazole (N5-CAIR route)
Step 1 of 2: 5-(carboxyamino)imidazole ribonucleotide synthase (EC 6.3.4.18). Genes: purK (AYJ05_00995, A0A177IBM5)
  5-amino-1-(5-phospho-beta-D-ribosyl)imidazole + hydrogencarbonate + ATP = 5-carboxyamino-1-(5-phospho-D-ribosyl)imidazole + ADP + phosphate + 2 H(+) [RHEA:19317]
Step 2 of 2: 5-(carboxyamino)imidazole ribonucleotide mutase (EC 5.4.99.18). Genes: purE (AYJ05_01000, A0A177IBR4)
  5-carboxyamino-1-(5-phospho-D-ribosyl)imidazole + H(+) = 5-amino-1-(5-phospho-D-ribosyl)imidazole-4-carboxylate [RHEA:13193]

Sub-pathway: 5-amino-1-(5-phospho-D-ribosyl)imidazole-4-carboxamide from 5-amino-1-(5-phospho-D-ribosyl)imidazole-4-carboxylate
Step 1 of 2: phosphoribosylaminoimidazolesuccinocarboxamide synthase (EC 6.3.2.6). Genes: purC (AYJ05_12145, A0A177I7W4)
  5-amino-1-(5-phospho-D-ribosyl)imidazole-4-carboxylate + L-aspartate + ATP = (2S)-2-[5-amino-1-(5-phospho-beta-D-ribosyl)imidazole-4-carboxamido]succinate + ADP + phosphate + 2 H(+) [RHEA:22628]
Step 2 of 2: adenylosuccinate lyase (EC 4.3.2.2). Genes: AYJ05_12150 (A0A177I7G1)
  N(6)-(1,2-dicarboxyethyl)-AMP = fumarate + AMP [RHEA:16853]
  (2S)-2-[5-amino-1-(5-phospho-beta-D-ribosyl)imidazole-4-carboxamido]succinate = 5-amino-1-(5-phospho-beta-D-ribosyl)imidazole-4-carboxamide + fumarate [RHEA:23920]
